Organism: Vaccinium macrocarpon
Source: MapMan bin assignment (PLAZA 5.0)

Genes assigned to this bin (4):
vmacro17925, vmacro05319, vmacro17928, vmacro02177

MapMan bin: RNA processing > mRNA silencing > miRNA pathway > AGO1-regulatory protein (SQN)
Identifier: 16.9.2.8
Parent bin: RNA processing > mRNA silencing > miRNA pathway
